Organism: Erysipelothrix larvae. Proteins placed by automatic annotation (unreviewed entries).

Sub-pathway: IMP from 5-formamido-1-(5-phospho-D-ribosyl)imidazole-4-carboxamide
Step 1 of 1: IMP cyclohydrolase (EC 3.5.4.10); phosphoribosylaminoimidazolecarboxamide formyltransferase (EC 2.1.2.3). Genes: purH (AOC36_07720, A0A0X8H0Q9)
  IMP + H2O = 5-formamido-1-(5-phospho-D-ribosyl)imidazole-4-carboxamide [RHEA:18445]
  (6R)-10-formyltetrahydrofolate + 5-amino-1-(5-phospho-beta-D-ribosyl)imidazole-4-carboxamide = 5-formamido-1-(5-phospho-D-ribosyl)imidazole-4-carboxamide + (6S)-5,6,7,8-tetrahydrofolate [RHEA:22192]

Sub-pathway: N(1)-(5-phospho-D-ribosyl)glycinamide from 5-phospho-alpha-D-ribose 1-diphosphate
Step 1 of 2: amidophosphoribosyltransferase (EC 2.4.2.14). Genes: purF (AOC36_07735, A0A0X8H0M2)
  5-phospho-beta-D-ribosylamine + L-glutamate + diphosphate = 5-phospho-alpha-D-ribose 1-diphosphate + L-glutamine + H2O [RHEA:14905]
Step 2 of 2: phosphoribosylamine--glycine ligase (EC 6.3.4.13). Genes: purD (AOC36_07715, A0A120JTT3)
  5-phospho-beta-D-ribosylamine + glycine + ATP = N(1)-(5-phospho-beta-D-ribosyl)glycinamide + ADP + phosphate + H(+) [RHEA:17453]

Sub-pathway: N(2)-formyl-N(1)-(5-phospho-D-ribosyl)glycinamide from N(1)-(5-phospho-D-ribosyl)glycinamide (10-formyl THF route)
Step 1 of 1: phosphoribosylglycinamide formyltransferase 1 (EC 2.1.2.2). Genes: purN (AOC36_07725, A0A0X8H0Q3)
  N(1)-(5-phospho-beta-D-ribosyl)glycinamide + (6R)-10-formyltetrahydrofolate = N(2)-formyl-N(1)-(5-phospho-beta-D-ribosyl)glycinamide + (6S)-5,6,7,8-tetrahydrofolate + H(+) [RHEA:15053]

Sub-pathway: 5-amino-1-(5-phospho-D-ribosyl)imidazole from N(2)-formyl-N(1)-(5-phospho-D-ribosyl)glycinamide
Step 2 of 2: phosphoribosylformylglycinamidine cyclo-ligase (EC 6.3.3.1). Genes: purM (AOC36_07730, A0A0X8H0N5)
  2-formamido-N(1)-(5-O-phospho-beta-D-ribosyl)acetamidine + ATP = 5-amino-1-(5-phospho-beta-D-ribosyl)imidazole + ADP + phosphate + H(+) [RHEA:23032]

Sub-pathway: 5-amino-1-(5-phospho-D-ribosyl)imidazole-4-carboxylate from 5-amino-1-(5-phospho-D-ribosyl)imidazole (N5-CAIR route)
Step 1 of 2: 5-(carboxyamino)imidazole ribonucleotide synthase (EC 6.3.4.18). Genes: purK (AOC36_07750, A0A0X8H0K5)
  5-amino-1-(5-phospho-beta-D-ribosyl)imidazole + hydrogencarbonate + ATP = 5-carboxyamino-1-(5-phospho-D-ribosyl)imidazole + ADP + phosphate + 2 H(+) [RHEA:19317]
Step 2 of 2: 5-(carboxyamino)imidazole ribonucleotide mutase (EC 5.4.99.18). Genes: purE (AOC36_07755, A0A0X8H0L9)
  5-carboxyamino-1-(5-phospho-D-ribosyl)imidazole + H(+) = 5-amino-1-(5-phospho-D-ribosyl)imidazole-4-carboxylate [RHEA:13193]

Sub-pathway: 5-amino-1-(5-phospho-D-ribosyl)imidazole-4-carboxamide from 5-amino-1-(5-phospho-D-ribosyl)imidazole-4-carboxylate
Step 1 of 2: phosphoribosylaminoimidazolesuccinocarboxamide synthase (EC 6.3.2.6). Genes: purC (AOC36_07740, A0A0X8H0M1), purC (AOC36_10825, A0A0X8H1Q0)
  5-amino-1-(5-phospho-D-ribosyl)imidazole-4-carboxylate + L-aspartate + ATP = (2S)-2-[5-amino-1-(5-phospho-beta-D-ribosyl)imidazole-4-carboxamido]succinate + ADP + phosphate + 2 H(+) [RHEA:22628]
Step 2 of 2: adenylosuccinate lyase (EC 4.3.2.2). Genes: AOC36_10215 (A0A0X8H1E6)
  N(6)-(1,2-dicarboxyethyl)-AMP = fumarate + AMP [RHEA:16853]
  (2S)-2-[5-amino-1-(5-phospho-beta-D-ribosyl)imidazole-4-carboxamido]succinate = 5-amino-1-(5-phospho-beta-D-ribosyl)imidazole-4-carboxamide + fumarate [RHEA:23920]

Pathway: IMP biosynthesis via de novo pathway (purine metabolism) in Erysipelothrix larvae.
